Lipid metabolism > sphingolipid biosynthesis > serine C-palmitoyltransferase complex > catalytic subunit LCB1
Lupinus albus, MapMan bin assignment (PLAZA 5.0)

Identifier: 5.4.1.1
Parent bin: Lipid metabolism > sphingolipid biosynthesis > serine C-palmitoyltransferase complex

Genes assigned to this bin (3):
- Lalb_Chr14g0368521
- Lalb_Chr22g0354981
- Lalb_Chr24g0399381
